# Protein homeostasis > ubiquitin-proteasome system > ubiquitin-fold protein deconjugation > RUB deconjugation > COP9 signalosome complex > component CSN1

Organism: Medicago truncatula
Source: MapMan bin assignment (PLAZA 5.0)

Genes assigned to this bin (3):
- Medtr6g025300
- Medtr7g076160
- Medtr8g432630

Identifier: 19.2.3.3.1.1
Parent bin: Protein homeostasis > ubiquitin-proteasome system > ubiquitin-fold protein deconjugation > RUB deconjugation > COP9 signalosome complex
